Glycolysis in Polymorphospora rubra

Class: Carbohydrate degradation. Proteins placed by automatic annotation (unreviewed entries).

Sub-pathway: D-glyceraldehyde 3-phosphate and glycerone phosphate from D-glucose
Step 2 of 4: glucose-6-phosphate isomerase (EC 5.3.1.9). Genes: pgiA (Prubr_06750, A0A810MSM5)
  alpha-D-glucose 6-phosphate = beta-D-fructose 6-phosphate [RHEA:11816]
Step 3 of 4: diphosphate--fructose-6-phosphate 1-phosphotransferase (EC 2.7.1.90). Genes: pfk (Prubr_04430, A0A810MR76)
  beta-D-fructose 6-phosphate + diphosphate = beta-D-fructose 1,6-bisphosphate + phosphate + H(+) [RHEA:13613]
Step 4 of 4: fructose-bisphosphate aldolase (EC 4.1.2.13). Genes: fba (Prubr_23610, A0A810MXQ2)
  beta-D-fructose 1,6-bisphosphate = D-glyceraldehyde 3-phosphate + dihydroxyacetone phosphate [RHEA:14729]

Sub-pathway: D-glyceraldehyde 3-phosphate from glycerone phosphate
Step 1 of 1: triose-phosphate isomerase (EC 5.3.1.1). Genes: tpiA (Prubr_02410, A0A810MRY3)
  D-glyceraldehyde 3-phosphate = dihydroxyacetone phosphate [RHEA:18585]

Sub-pathway: pyruvate from D-glyceraldehyde 3-phosphate
Step 2 of 5: phosphoglycerate kinase (EC 2.7.2.3). Genes: pgk (Prubr_02420, A0A810MQ74)
  (2R)-3-phosphoglycerate + ATP = (2R)-3-phospho-glyceroyl phosphate + ADP [RHEA:14801]
Step 3 of 5: phosphoglycerate mutase (2,3-diphosphoglycerate-dependent) (EC 5.4.2.11); phosphoglycerate mutase (2,3-diphosphoglycerate-independent) (EC 5.4.2.12). Genes: gpm_2 (Prubr_31610, A0A810MZY1)
  (2R)-2-phosphoglycerate = (2R)-3-phosphoglycerate [RHEA:15901]
Step 4 of 5: phosphopyruvate hydratase (EC 4.2.1.11). Genes: eno1 (Prubr_14410, A0A810MV56)
  (2R)-2-phosphoglycerate = phosphoenolpyruvate + H2O [RHEA:10164]
Step 5 of 5: pyruvate kinase (EC 2.7.1.40). Genes: Prubr_03160 (A0A810MV41)
  pyruvate + ATP = phosphoenolpyruvate + ADP + H(+) [RHEA:18157]
